Organism: Triticum aestivum
Source: MapMan bin assignment (PLAZA 5.0)

Genes assigned to this bin (3):
- LOC123086009 (probable F-actin-capping protein subunit beta)
- LOC123092173 (probable F-actin-capping protein subunit beta)
- LOC123097382 (probable F-actin-capping protein subunit beta)

MapMan bin: Cytoskeleton organisation > microfilament network > actin polymerisation > actin capping protein heterodimer > component beta
Identifier: 20.2.2.7.2
Parent bin: Cytoskeleton organisation > microfilament network > actin polymerisation > actin capping protein heterodimer
